Butanoate metabolism - Mucilaginibacter ginsenosidivorax
KEGG pathway mgk00650
Organism: Mucilaginibacter ginsenosidivorax (Prokaryotes > Bacteria > Bacteroidota > Mucilaginibacter)
Genes are placed on KEGG's reference pathway by orthology. The organism may not use every step.
Class: Metabolism > Carbohydrate metabolism

[Reactions]
Acetyl-CoA <=> Acetoacetyl-CoA. 2 Acetyl-CoA <=> CoA + Acetoacetyl-CoA (R00238, EC 2.3.1.9). Catalysed by acetyl-CoA C-acetyltransferase: FSB76_04645.
(S)-3-Hydroxy-3-methylglutaryl-CoA => Acetoacetate + Acetyl-CoA. (S)-3-Hydroxy-3-methylglutaryl-CoA <=> Acetyl-CoA + Acetoacetate (R01360, EC 4.1.3.4). Catalysed by hydroxymethylglutaryl-CoA lyase: FSB76_04715.
Acetoacetate <=> Acetoacetyl-CoA. Succinyl-CoA + Acetoacetate <=> Succinate + Acetoacetyl-CoA (R00410, EC 2.8.3.5). Catalysed by 3-oxoacid CoA-transferase subunit A: FSB76_03955; 3-oxoacid CoA-transferase subunit B: FSB76_03945.
Succinate <=> Fumarate. Quinone + Succinate <=> Hydroquinone + Fumarate (R02164, EC 1.3.5.1). Catalysed by succinate dehydrogenase flavoprotein subunit: FSB76_06975; succinate dehydrogenase iron-sulfur subunit: FSB76_06965.
Pyruvate => (S)-2-Acetolactate. (S)-2-Acetolactate + CO2 <=> 2 Pyruvate (R00226, EC 2.2.1.6). Catalysed by acetolactate synthase I/II/III large subunit: ilvB (FSB76_07380); acetolactate synthase I/III small subunit: ilvN (FSB76_07375).
(S)-2-Acetolactate => (R)-Acetoin. (S)-2-Acetolactate <=> (R)-Acetoin + CO2 (R02948, EC 4.1.1.5). Catalysed by acetolactate decarboxylase: budA (FSB76_05480).
Diacetyl => (S)-Acetoin. Diacetyl + NADH + H+ <=> (S)-Acetoin + NAD+ (R09078, EC 1.1.1.304). Catalysed by meso-butanediol dehydrogenase / (S,S)-butanediol dehydrogenase / diacetyl reductase: FSB76_28170.
(S)-Acetoin <=> (S,S)-Butane-2,3-diol. (S,S)-Butane-2,3-diol + NAD+ <=> (S)-Acetoin + NADH + H+ (R03707, EC 1.1.1.76). Catalysed by meso-butanediol dehydrogenase / (S,S)-butanediol dehydrogenase / diacetyl reductase: FSB76_28170.
Crotonoyl-CoA <=> (S)-3-Hydroxybutanoyl-CoA. (S)-3-Hydroxybutanoyl-CoA <=> Crotonoyl-CoA + H2O (R03026, EC 4.2.1.150). Catalysed by short-chain-enoyl-CoA hydratase: FSB76_06925.
(S)-3-Hydroxybutanoyl-CoA <=> Acetoacetyl-CoA. (S)-3-Hydroxybutanoyl-CoA + NAD+ <=> Acetoacetyl-CoA + NADH + H+ (R01975, EC 1.1.1.35). Catalysed by 3-hydroxyacyl-CoA dehydrogenase: FSB76_27560.
(S)-3-Hydroxybutanoyl-CoA <=> Acetoacetyl-CoA. (S)-3-Hydroxybutanoyl-CoA + NADP+ <=> Acetoacetyl-CoA + NADPH + H+ (R01976, EC 1.1.1.157). Catalysed by 3-hydroxybutyryl-CoA dehydrogenase: FSB76_00120, FSB76_31935.
meso-2,3-Butanediol <=> (R)-Acetoin. meso-2,3-Butanediol + NAD+ <=> (R)-Acetoin + NADH + H+ (R10505, EC 1.1.1.-). Catalysed by meso-butanediol dehydrogenase / (S,S)-butanediol dehydrogenase / diacetyl reductase: FSB76_28170.
